Glycerol degradation via glycerol kinase pathway in Paraburkholderia atlantica

Class: Polyol metabolism. Proteins placed by automatic annotation (unreviewed entries).

Sub-pathway: sn-glycerol 3-phosphate from glycerol
Step 1 of 1: glycerol kinase (EC 2.7.1.30). Genes: glpK (HDG40_006013, A0A7W8QDU6)
  glycerol + ATP = sn-glycerol 3-phosphate + ADP + H(+) [RHEA:21644]
